L-serine biosynthesis in Oceanites oceanicus

Class: Amino-acid biosynthesis. Proteins placed by automatic annotation (unreviewed entries).

Sub-pathway: L-serine from 3-phospho-D-glycerate
Step 1 of 3: phosphoglycerate dehydrogenase (EC 1.1.1.95). Genes: Phgdh (OCEOCE_R10620, A0A7K8TRJ6)
  (2R)-3-phosphoglycerate + NAD(+) = 3-phosphooxypyruvate + NADH + H(+) [RHEA:12641]
Step 2 of 3: phosphoserine transaminase (EC 2.6.1.52). Genes: Psat1 (OCEOCE_R01296, A0A7K8TRD4)
  O-phospho-L-serine + 2-oxoglutarate = 3-phosphooxypyruvate + L-glutamate [RHEA:14329]
